Purine metabolism - Miniphocaeibacter halophilus
KEGG pathway mhap00230
Organism: Miniphocaeibacter halophilus (Prokaryotes > Bacteria > other Bacillota > Miniphocaeibacter)
Derived from the reference map by orthology, which does not show that the pathway is active here.
Class: Metabolism > Nucleotide metabolism

De novo purine biosynthesis, PRPP + glutamine => IMP (module M00048, partly present):
1. 5-Phospho-alpha-D-ribose 1-diphosphate + L-Glutamine => 5-Phosphoribosylamine. 5-Phosphoribosylamine + Diphosphate + L-Glutamate <=> L-Glutamine + 5-Phospho-alpha-D-ribose 1-diphosphate + H2O (R01072, EC 2.4.2.14). Catalysed by amidophosphoribosyltransferase: JFY71_00195.
2. 5-Phosphoribosylamine => 5'-Phosphoribosylglycinamide. ATP + 5-Phosphoribosylamine + Glycine <=> ADP + Orthophosphate + 5'-Phosphoribosylglycinamide (R04144, EC 6.3.4.13). Catalysed by phosphoribosylamine---glycine ligase: purD (JFY71_00180).
3. 5'-Phosphoribosylglycinamide => 5'-Phosphoribosyl-N-formylglycinamide. 10-Formyltetrahydrofolate + 5'-Phosphoribosylglycinamide <=> Tetrahydrofolate + 5'-Phosphoribosyl-N-formylglycinamide (R04325, EC 2.1.2.2). Catalysed by phosphoribosylglycinamide formyltransferase 1: JFY71_00185.
4. 5'-Phosphoribosyl-N-formylglycinamide => 2-(Formamido)-N1-(5'-phosphoribosyl)acetamidine. ATP + 5'-Phosphoribosyl-N-formylglycinamide + L-Glutamine + H2O <=> ADP + Orthophosphate + 2-(Formamido)-N1-(5'-phosphoribosyl)acetamidine + L-Glutamate (R04463, EC 6.3.5.3). Catalysed by phosphoribosylformylglycinamidine synthase: JFY71_00205.
5. 2-(Formamido)-N1-(5'-phosphoribosyl)acetamidine => Aminoimidazole ribotide. ATP + 2-(Formamido)-N1-(5'-phosphoribosyl)acetamidine <=> ADP + Orthophosphate + Aminoimidazole ribotide (R04208, EC 6.3.3.1). Catalysed by phosphoribosylformylglycinamidine cyclo-ligase: JFY71_00190.
6. Aminoimidazole ribotide => 5-Carboxyamino-1-(5-phospho-D-ribosyl)imidazole. Reaction R07404. No gene is listed for this step.
7. 5-Carboxyamino-1-(5-phospho-D-ribosyl)imidazole <=> 1-(5-Phospho-D-ribosyl)-5-amino-4-imidazolecarboxylate (R07405, EC 5.4.99.18). Catalysed by 5-(carboxyamino)imidazole ribonucleotide mutase: purE (JFY71_00200).
8. 1-(5-Phospho-D-ribosyl)-5-amino-4-imidazolecarboxylate <=> 1-(5'-Phosphoribosyl)-5-amino-4-(N-succinocarboxamide)-imidazole. ATP + 1-(5-Phospho-D-ribosyl)-5-amino-4-imidazolecarboxylate + L-Aspartate <=> ADP + Orthophosphate + 1-(5'-Phosphoribosyl)-5-amino-4-(N-succinocarboxamide)-imidazole (R04591, EC 6.3.2.6). Catalysed by phosphoribosylaminoimidazole-succinocarboxamide synthase: JFY71_00215.
9. 1-(5'-Phosphoribosyl)-5-amino-4-(N-succinocarboxamide)-imidazole <=> 1-(5'-Phosphoribosyl)-5-amino-4-imidazolecarboxamide. Reaction R04559. No gene is listed for this step.
10. 1-(5'-Phosphoribosyl)-5-amino-4-imidazolecarboxamide => 1-(5'-Phosphoribosyl)-5-formamido-4-imidazolecarboxamide. 10-Formyltetrahydrofolate + 1-(5'-Phosphoribosyl)-5-amino-4-imidazolecarboxamide <=> Tetrahydrofolate + 1-(5'-Phosphoribosyl)-5-formamido-4-imidazolecarboxamide (R04560, EC 2.1.2.3). Catalysed by phosphoribosylaminoimidazolecarboxamide formyltransferase / IMP cyclohydrolase: purH (JFY71_02610).
11. 1-(5'-Phosphoribosyl)-5-formamido-4-imidazolecarboxamide <=> IMP. IMP + H2O <=> 1-(5'-Phosphoribosyl)-5-formamido-4-imidazolecarboxamide (R01127, EC 3.5.4.10). Catalysed by phosphoribosylaminoimidazolecarboxamide formyltransferase / IMP cyclohydrolase: purH.

Guanine ribonucleotide biosynthesis, IMP => GDP,GTP (module M00050, partly present):
1. IMP => Xanthosine 5'-phosphate. IMP + NAD+ + H2O <=> Xanthosine 5'-phosphate + NADH + H+ (R01130, EC 1.1.1.205). Catalysed by IMP dehydrogenase: guaB (JFY71_00220).
2. Xanthosine 5'-phosphate => GMP. ATP + Xanthosine 5'-phosphate + Ammonia <=> AMP + Diphosphate + GMP (R01230, EC 6.3.5.2). Catalysed by GMP synthase (glutamine-hydrolysing): guaA (JFY71_09190). Alternatively: ATP + Xanthosine 5'-phosphate + L-Glutamine + H2O <=> AMP + Diphosphate + GMP + L-Glutamate (R01231, EC 6.3.5.2). Catalysed by GMP synthase (glutamine-hydrolysing): guaA.
3. GMP <=> GDP. ATP + GMP <=> ADP + GDP (R00332, EC 2.7.4.8). Catalysed by guanylate kinase: gmk (JFY71_10845).
4. GDP <=> GTP. Reaction R00330. No gene is listed for this step.

Guanine ribonucleotide degradation, GMP => Urate (module M00959, partly present):
1. GMP => Guanosine. Reaction R01227. No gene is listed for this step.
2. Guanosine <=> Guanine. Guanosine + Orthophosphate <=> Guanine + alpha-D-Ribose 1-phosphate (R02147, EC 2.4.2.1). Catalysed by purine-nucleoside phosphorylase: JFY71_07760.
3. Guanine => Xanthine. Guanine + H2O <=> Xanthine + Ammonia (R01676, EC 3.5.4.3). Catalysed by guanine deaminase: JFY71_11100.
4. Xanthine => Urate. Reaction R02103 or R02107. No gene is listed for this step.

Further reactions:
  Inosine <=> Hypoxanthine. Inosine + Orthophosphate <=> Hypoxanthine + alpha-D-Ribose 1-phosphate (R01863, EC 2.4.2.1). Catalysed by purine-nucleoside phosphorylase: JFY71_07760.
  AMP <=> ADP. ATP + AMP <=> 2 ADP (R00127, EC 2.7.4.3). Catalysed by adenylate kinase: JFY71_06885.
  D-Ribose 5-phosphate => 5-Phospho-alpha-D-ribose 1-diphosphate. ATP + D-Ribose 5-phosphate <=> AMP + 5-Phospho-alpha-D-ribose 1-diphosphate (R01049, EC 2.7.6.1). Catalysed by ribose-phosphate pyrophosphokinase: JFY71_00335.
  1-(5'-Phosphoribosyl)-5-amino-4-imidazolecarboxamide <=> 5-Amino-4-imidazolecarboxyamide. 1-(5'-Phosphoribosyl)-5-amino-4-imidazolecarboxamide + Diphosphate <=> 5-Amino-4-imidazolecarboxyamide + 5-Phospho-alpha-D-ribose 1-diphosphate (R04378, EC 2.4.2.7). Catalysed by adenine phosphoribosyltransferase: JFY71_08675.
  Adenine => Hypoxanthine. Adenine + H2O <=> Hypoxanthine + Ammonia (R01244, EC 3.5.4.2). Catalysed by adenine deaminase: JFY71_00925, ade (JFY71_08245).
  Hypoxanthine => IMP. IMP + Diphosphate <=> Hypoxanthine + 5-Phospho-alpha-D-ribose 1-diphosphate (R01132, EC 2.4.2.8). Catalysed by hypoxanthine phosphoribosyltransferase: hpt (JFY71_11835).
  Adenine <=> Deoxyadenosine. Deoxyadenosine + Orthophosphate <=> Adenine + 2-Deoxy-D-ribose 1-phosphate (R02557, EC 2.4.2.1). Catalysed by purine-nucleoside phosphorylase: JFY71_07760.
  dAMP <=> dADP. ATP + dAMP <=> ADP + dADP (R01547, EC 2.7.4.3). Catalysed by adenylate kinase: JFY71_06885.
  Deoxyinosine <=> Hypoxanthine. Deoxyinosine + Orthophosphate <=> Hypoxanthine + 2-Deoxy-D-ribose 1-phosphate (R02748, EC 2.4.2.1). Catalysed by purine-nucleoside phosphorylase: JFY71_07760.
  AMP <=> Adenine. AMP + Diphosphate <=> Adenine + 5-Phospho-alpha-D-ribose 1-diphosphate (R00190, EC 2.4.2.7). Catalysed by adenine phosphoribosyltransferase: JFY71_08675.
  Adenosine <=> Adenine. Adenosine + Orthophosphate <=> Adenine + alpha-D-Ribose 1-phosphate (R01561, EC 2.4.2.1). Catalysed by purine-nucleoside phosphorylase: JFY71_07760.
  Xanthine => Xanthosine 5'-phosphate. Xanthosine 5'-phosphate + Diphosphate <=> Xanthine + 5-Phospho-alpha-D-ribose 1-diphosphate (R02142, EC 2.4.2.22, 2.4.2.8). Catalysed by hypoxanthine phosphoribosyltransferase: hpt; xanthine phosphoribosyltransferase: JFY71_07170.
  Xanthosine <=> Xanthine. Xanthosine + Orthophosphate <=> Xanthine + alpha-D-Ribose 1-phosphate (R02297, EC 2.4.2.1). Catalysed by purine-nucleoside phosphorylase: JFY71_07760.
  (S)-Allantoin <=> (R)(-)-Allantoin (R03925, EC 5.1.99.3). Catalysed by allantoin racemase: JFY71_06285.
  Allantoate => (S)-Ureidoglycine. Allantoate + H2O <=> (S)-Ureidoglycine + Ammonia + CO2 (R02423, EC 3.5.3.9). Catalysed by allantoate deiminase: JFY71_08130.
  Carbamoyl phosphate => HCO3- + Ammonia. ATP + Ammonia + HCO3- <=> ADP + Carbamoyl phosphate + H2O (R00150, EC 2.7.2.2). Catalysed by carbamate kinase: arcC (JFY71_07270).
  ADP => dADP. dADP + Thioredoxin disulfide + H2O <=> Thioredoxin + ADP (R02017, EC 1.17.4.1). Catalysed by ribonucleoside-diphosphate reductase alpha chain: JFY71_05260; ribonucleoside-diphosphate reductase beta chain: JFY71_05255.
  ATP => 3',5'-Cyclic AMP. ATP <=> 3',5'-Cyclic AMP + Diphosphate (R00089, EC 4.6.1.1). Catalysed by adenylate cyclase, class 2: JFY71_10500.
  ATP => dATP. ATP + Formate <=> dATP + CO2 + H2O (R11634, EC 1.1.98.6). Catalysed by ribonucleoside-triphosphate reductase (formate): nrdD (JFY71_08455).
  Guanine => GMP. GMP + Diphosphate <=> Guanine + 5-Phospho-alpha-D-ribose 1-diphosphate (R01229, EC 2.4.2.22, 2.4.2.8). Catalysed by hypoxanthine phosphoribosyltransferase: hpt; xanthine phosphoribosyltransferase: JFY71_07170.
  GDP => dGDP. dGDP + Thioredoxin disulfide + H2O <=> GDP + Thioredoxin (R02019, EC 1.17.4.1). Catalysed by ribonucleoside-diphosphate reductase alpha chain: JFY71_05260; ribonucleoside-diphosphate reductase beta chain: JFY71_05255.
  dGTP => dGMP. dGTP + H2O <=> dGMP + Diphosphate (R01855, EC 3.6.1.-). Catalysed by XTP/dITP diphosphohydrolase: rdgB (JFY71_10700).
  dGMP <=> dGDP. ATP + dGMP <=> ADP + dGDP (R02090, EC 2.7.4.8). Catalysed by guanylate kinase: gmk.
  dZMP => dZDP. dZMP + ATP <=> dZDP + ADP (R12852, EC 2.7.4.8). Catalysed by guanylate kinase: gmk.
  Deoxyguanosine <=> Guanine. Deoxyguanosine + Orthophosphate <=> Guanine + 2-Deoxy-D-ribose 1-phosphate (R01969, EC 2.4.2.1). Catalysed by purine-nucleoside phosphorylase: JFY71_07760.
  dGTP => Deoxyguanosine. dGTP + H2O <=> Deoxyguanosine + Triphosphate (R01856, EC 3.1.5.1). Catalysed by dGTPase: JFY71_09735.
  GTP => Guanosine 3'-diphosphate 5'-triphosphate. ATP + GTP <=> AMP + Guanosine 3'-diphosphate 5'-triphosphate (R00429, EC 2.7.6.5). Catalysed by GTP diphosphokinase / guanosine-3',5'-bis(diphosphate) 3'-diphosphatase: JFY71_11060; GTP pyrophosphokinase: JFY71_03810.
  Guanosine 3',5'-bis(diphosphate) <=> GDP. Guanosine 3',5'-bis(diphosphate) + H2O <=> GDP + Diphosphate (R00336, EC 3.1.7.2). Catalysed by GTP diphosphokinase / guanosine-3',5'-bis(diphosphate) 3'-diphosphatase: JFY71_11060.
  GTP => 3',5'-Cyclic GMP. GTP <=> 3',5'-Cyclic GMP + Diphosphate (R00434, EC 4.6.1.1). Catalysed by adenylate cyclase, class 2: JFY71_10500.
  GTP => dGTP. GTP + Formate <=> dGTP + CO2 + H2O (R11633, EC 1.1.98.6). Catalysed by ribonucleoside-triphosphate reductase (formate): nrdD.
  ITP => IMP. ITP + H2O <=> IMP + Diphosphate (R00720, EC 3.6.1.66). Catalysed by XTP/dITP diphosphohydrolase: rdgB.
  ADP-ribose => D-Ribose 5-phosphate. ADP-ribose + H2O <=> AMP + D-Ribose 5-phosphate (R01054, EC 3.6.1.13, 3.6.1.-). Catalysed by ADP-ribose diphosphatase: JFY71_09680.
  alpha-D-Ribose 1-phosphate <=> D-Ribose 5-phosphate (R01057, EC 5.4.2.7). Catalysed by phosphopentomutase: JFY71_07950.
  XTP => Xanthosine 5'-phosphate. XTP + H2O <=> Xanthosine 5'-phosphate + Diphosphate (R02720, EC 3.6.1.66). Catalysed by XTP/dITP diphosphohydrolase: rdgB.
  dITP => 2'-Deoxyinosine 5'-phosphate. dITP + H2O <=> 2'-Deoxyinosine 5'-phosphate + Diphosphate (R03531, EC 3.6.1.66). Catalysed by XTP/dITP diphosphohydrolase: rdgB.

Modules complete in this genome:
  PRPP biosynthesis, ribose-5P => PRPP (M00005)
